GMP biosynthesis via salvage pathway in Streptococcus canis

Class: Purine metabolism. Proteins placed by automatic annotation (unreviewed entries).

Sub-pathway: GMP from guanine
Step 1 of 1: hypoxanthine phosphoribosyltransferase (EC 2.4.2.8). Genes: hpt (FMV2238Y02_23240, A0A2D4DQK4)
  GMP + diphosphate = guanine + 5-phospho-alpha-D-ribose 1-diphosphate [RHEA:25424]
  IMP + diphosphate = hypoxanthine + 5-phospho-alpha-D-ribose 1-diphosphate [RHEA:17973]
